Pathway: Carbapenem biosynthesis - Geomonas subterranea
KEGG pathway gsub00332
Organism: Geomonas subterranea (Prokaryotes > Bacteria > Thermodesulfobacteriota > Geomonas)
The steps and any description are KEGG's general ones. This genome's genes are matched to them by orthology.
Class: Metabolism > Biosynthesis of other secondary metabolites

Carbapenems are broad-spectrum beta-lactam antibiotics, which are often considered as the antibiotics of last resort. A naturally occurring carbapenem, thienamycin, was first discovered in Streptomyces cattleya. This diagram shows how a simple carbapenem, carbapenem-3-carboxylate, is synthesized from malonyl-CoA and pyrroline-5-carboxylate. For structurally complex carbapenems, such as thienamycin, olivanic acid, epi-thienamycin and carbapenems of the OA-6129 group, uncertainty remains about the mechanism and timing for the inversion of the C-5 carbapenam bridgehead, the desaturation of the C-2/C-3 bond and the attachment of the C-2 and C-6 side chains.

Reactions:
  L-Glutamate => L-Glutamyl 5-phosphate. ATP + L-Glutamate <=> ADP + L-Glutamyl 5-phosphate (R00239, EC 2.7.2.11). Catalysed by glutamate 5-kinase: proB (KP001_18180).
  L-Glutamyl 5-phosphate => L-Glutamate 5-semialdehyde. L-Glutamate 5-semialdehyde + Orthophosphate + NADP+ <=> L-Glutamyl 5-phosphate + NADPH + H+ (R03313, EC 1.2.1.41). Catalysed by glutamate-5-semialdehyde dehydrogenase: KP001_18185.
